# External stimuli response > carbon dioxide > sensing and signalling > signal transducer kinase (OST1)

Organism: Eragrostis curvula
Source: MapMan bin assignment (PLAZA 5.0)

Genes assigned to this bin (1):
- EJB05_00708

Identifier: 26.2.1.3
Parent bin: External stimuli response > carbon dioxide > sensing and signalling
